L-proline biosynthesis in Actinotalea bogoriensis 69B4 = DSM 16987

Class: Amino-acid biosynthesis. Proteins placed by automatic annotation (unreviewed entries).

Sub-pathway: L-glutamate 5-semialdehyde from L-glutamate
Step 1 of 2: glutamate 5-kinase (EC 2.7.2.11). Genes: proB (N869_04115, A0A0A0BTB1)
  L-glutamate + ATP = L-glutamyl 5-phosphate + ADP [RHEA:14877]
Step 2 of 2: glutamate-5-semialdehyde dehydrogenase (EC 1.2.1.41). Genes: proA (N869_04110, A0A0A0BPI9)
  L-glutamate 5-semialdehyde + phosphate + NADP(+) = L-glutamyl 5-phosphate + NADPH + H(+) [RHEA:19541]

Sub-pathway: L-proline from L-glutamate 5-semialdehyde
Step 1 of 1: pyrroline-5-carboxylate reductase (EC 1.5.1.2). Genes: proC (N869_09820, A0A0A0BM94)
  L-proline + NADP(+) = (S)-1-pyrroline-5-carboxylate + NADPH + 2 H(+) [RHEA:14109]
  L-proline + NAD(+) = (S)-1-pyrroline-5-carboxylate + NADH + 2 H(+) [RHEA:14105]
